# Toll and Imd signaling pathway - Castor canadensis (American beaver)
KEGG pathway ccan04624
Organism: Castor canadensis (American beaver) (Eukaryotes > Animals > Mammals > Rodents)
Derived from the reference map by orthology, which does not show that the pathway is active here.
Class: Organismal Systems > Immune system

Interactions and regulation (reference wiring, genes placed by orthology)
  Key: -> activation, -| inhibition, => induced expression, =| repressed expression, --- binding, -+- dissociation, ..> indirect effect, -/- lost interaction, ... state change.
  Irak4 --- Myd88; Irak1
  Irak1 phosphorylates Nfkbia
  Nfkbia --- Rel
  Btrc/Fbxw11 -> Nfkbia (ubiquitination)
  Duox2/Duox1 -> Hydrogen peroxide
  Map3k4 -> Map2k3 (phosphorylation)
  Map2k3 -> Mapk14 group (Mapk14, Mapk13, Mapk11, Mapk12) (phosphorylation)
  Mapk14 group -> Atf2 (phosphorylation)
  Ube2d3 group (Ube2d3, Ube2d4, Ube2d2, Ube2d1, 109680402 [UBE2D], 109702874 [UBE2D]) --- Ube2v1/109679132 [UBE2V]/109688658 [UBE2V]; Birc2/Birc3
  Ube2v1/109679132 [UBE2V]/109688658 [UBE2V] --- Ube2n/109676330 [UBE2N]/109703081 [UBE2N]
  Birc2/Birc3 --- Ube2n/109676330 [UBE2N]/109703081 [UBE2N]
  Birc2/Birc3 --- Casp8 (ubiquitination)
  Casp8 --- Fadd
  Map3k7 -> Map2k7 (phosphorylation)
  Map3k7 --- Tab2
  Map2k7 -> Mapk9/Mapk8/Mapk10 (phosphorylation)
  Ikbkb -> Nfkb1 (phosphorylation)
  Faf1 -| Nfkb1

Genes
  109680550: peptidoglycan recognition protein [K01446]
  Pglyrp1 (109684508): peptidoglycan recognition protein [K01446]
  Pglyrp2 (109688647): peptidoglycan recognition protein [K01446]
  Pglyrp4 (109696301): peptidoglycan recognition protein [K01446]
  Fadd (109700274): FAS-associated death domain protein [K02373]
  Nfkb1 (109682963): nuclear factor NF-kappa-B p105 subunit [K02580]
  Btrc (109691321): F-box/WD repeat-containing protein 1A isoform X1 [K03362]
  Fbxw11 (109696980): F-box/WD repeat-containing protein 11 isoform X1 [K03362]
  Casp8 (109689613): caspase-8 [K04398; EC 3.4.22.61]
  Tab2 (109692528): TGF-beta-activated kinase 1 and MAP3K7-binding protein 2 [K04404]
  Map3k7 (109698497): mitogen-activated protein kinase kinase kinase 7 isoform X1 [K04427; EC 2.7.11.25]
  Map3k4 (109700149): mitogen-activated protein kinase kinase kinase 4 isoform X1 [K04428; EC 2.7.11.25]
  Map2k7 (109698434): dual specificity mitogen-activated protein kinase kinase 7 isoform X1 [K04431; EC 2.7.12.2]
  Map2k3 (109692052): dual specificity mitogen-activated protein kinase kinase 3 [K04432; EC 2.7.12.2]
  Mapk9 (109686728): mitogen-activated protein kinase 9 isoform X1 [K04440; EC 2.7.11.24]
  Mapk8 (109686738): mitogen-activated protein kinase 8 isoform X1 [K04440; EC 2.7.11.24]
  Mapk10 (109703004): mitogen-activated protein kinase 10-like [K04440; EC 2.7.11.24]
  Mapk14 (109689849): mitogen-activated protein kinase 14 isoform X1 [K04441; EC 2.7.11.24]
  Mapk13 (109689865): mitogen-activated protein kinase 13 [K04441; EC 2.7.11.24]
  Mapk11 (109697389): mitogen-activated protein kinase 11 isoform X1 [K04441; EC 2.7.11.24]
  Mapk12 (109697648): mitogen-activated protein kinase 12 [K04441; EC 2.7.11.24]
  Jun (109700777): transcription factor AP-1 [K04448]
  Atf2 (109689841): LOW QUALITY PROTEIN: cyclic AMP-dependent transcription factor ATF-2 [K04450]
  Myd88 (109684529): LOW QUALITY PROTEIN: myeloid differentiation primary response protein MyD88 [K04729]
  Irak1 (109690874): interleukin-1 receptor-associated kinase 1 isoform X1 [K04730; EC 2.7.11.1]
  Irak4 (109684435): interleukin-1 receptor-associated kinase 4 [K04733; EC 2.7.11.1]
  Nfkbia (109697260): NF-kappa-B inhibitor alpha [K04734]
  109680402: ubiquitin-conjugating enzyme E2 D3 [K06689; EC 2.3.2.23]
  Ube2d3 (109682965): ubiquitin-conjugating enzyme E2 D3 isoform X1 [K06689; EC 2.3.2.23]
  Ube2d4 (109685917): ubiquitin-conjugating enzyme E2 D4 [K06689; EC 2.3.2.23]
  Ube2d2 (109689175): ubiquitin-conjugating enzyme E2 D2 [K06689; EC 2.3.2.23]
  Ube2d1 (109701421): ubiquitin-conjugating enzyme E2 D1 isoform X1 [K06689; EC 2.3.2.23]
  109702874: ubiquitin-conjugating enzyme E2 D2-like [K06689; EC 2.3.2.23]
  Ikbkb (109696400): inhibitor of nuclear factor kappa-B kinase subunit beta isoform X1 [K07209; EC 2.7.11.10]
  Rel (109700079): proto-oncogene c-Rel [K09254]
  Ank2 (109686828): ankyrin-2 isoform X1 [K09255]
  109676330: ubiquitin-conjugating enzyme E2 N-like [K10580; EC 2.3.2.23]
  Ube2n (109692183): ubiquitin-conjugating enzyme E2 N [K10580; EC 2.3.2.23]
  109703081: ubiquitin-conjugating enzyme E2 N-like [K10580; EC 2.3.2.23]
  109679132: LOW QUALITY PROTEIN: ubiquitin-conjugating enzyme E2 variant 2-like [K10704]
  109688658: ubiquitin-conjugating enzyme E2 variant 1-like [K10704]
  Ube2v1 (109692607): ubiquitin-conjugating enzyme E2 variant 1 isoform X1 [K10704]
  Duox2 (109692712): dual oxidase 2 isoform X1 [K13411; EC 1.6.3.1, 1.11.1.-]
  Duox1 (109692713): LOW QUALITY PROTEIN: dual oxidase 1 [K13411; EC 1.6.3.1, 1.11.1.-]
  Birc2 (109689097): baculoviral IAP repeat-containing protein 2 isoform X1 [K16060]
  Birc3 (109689098): baculoviral IAP repeat-containing protein 3 [K16060]
  Faf1 (109683682): FAS-associated factor 1 [K20703]
